One subsystem of EMBL GEMs Paracoccus zeaxanthinifaciens ATCC 21588, a genome-scale metabolic model of Paracoccus zeaxanthinifaciens ATCC 21588: 14 reactions and 6 genes.
The model file names no subsystems; reactions are grouped by the subsystem or pathway that their identifiers have in BiGG, VMH, KEGG or MetaCyc, so a group may be only a fragment of its pathway.

1. 3OXOADPt LPAREN ex RPAREN
   3-Oxoadipate [extracellular space] <=> 3-Oxoadipate [periplasm]

2. 4-Hydroxybenzoate transport (extracellular)
   4-Hydroxybenzoate [extracellular space] <=> 4-Hydroxybenzoate [periplasm]
   Genes: WP_022707387.1 or WP_022708183.1

3. Arsenate transporter (extracellular to periplasm)
   Arsenate [extracellular space] <=> Arsenate [periplasm]
   Genes: WP_022707387.1 or WP_022708183.1

4. Benzoate transport via diffusion (extracellular to periplasm)
   Benzoate [extracellular space] <=> Benzoate [periplasm]
   Genes: WP_022707387.1 or WP_022708183.1

5. Coprogen transport via ton system (extracellular)
   Coprogen [extracellular space] + H+ [periplasm] => H+ [cytosol] + Coprogen [periplasm]

6. Guanine transport via diffusion (extracellular to periplasm)
   Guanine [extracellular space] <=> Guanine [periplasm]
   Genes: WP_022707387.1 or WP_022708183.1

7. 4-hydroxyphenylacetate transport via diffusion (extracellular to periplasm)
   4-Hydroxyphenylacetate [extracellular space] <=> 4-Hydroxyphenylacetate [periplasm]
   Genes: WP_022706073.1

8. KDO(2)-lipid IV A transport via vector (periplasm to extracellular)
   KDO(2)-lipid IV(A) [periplasm] => KDO(2)-lipid IV(A) [extracellular space]

9. Oxalate:Formate antiporter (extracellular to periplasm)
   Oxalate [extracellular space] <=> Oxalate [periplasm]
   Genes: WP_022707387.1 or WP_022708183.1

10. Toluene  outer membrane porin transport
   Toluene [extracellular space] <=> Toluene [periplasm]
   Genes: WP_022707387.1 or WP_022708183.1

11. Novobiocin transport via diffusion (extracellular to periplasm)
   Novobiocin [extracellular space] <=> Novobiocin [periplasm]
   Genes: none (spontaneous)

12. Novobiocin transport via TolC system
   H+ [periplasm] + Novobiocin [periplasm] => H+ [cytosol] + Novobiocin [extracellular space]
   Genes: WP_022706511.1 and WP_022706512.1 and WP_022708504.1

13. Rifampin transport via diffusion (extracellular to periplasm)
   Rifampin [extracellular space] <=> Rifampin [periplasm]
   Genes: none (spontaneous)

14. Rifampin transport via TolC system
   H+ [periplasm] + Rifampin [periplasm] => H+ [cytosol] + Rifampin [extracellular space]
   Genes: WP_022706511.1 and WP_022706512.1 and WP_022708504.1

Genes: WP_022707387.1, WP_022708183.1, WP_022706073.1, WP_022706511.1, WP_022706512.1, WP_022708504.1

Subsystem: Transport, Outer Membrane